CoA synthesis in Micrococcus luteus RIT324w
Subsystem of AGORA2 Micrococcus luteus RIT324w, a genome-scale metabolic model of Micrococcus luteus RIT324w, version 2.01. It holds 10 reactions and 7 genes.
Reactions are grouped by the subsystem they have in other AGORA2 strains.

1. acyl-carrier protein synthase, EC 2.7.8.7
   apoprotein + CoA => acyl carrier protein + H+ + adenosine 3,5-bismonophosphate(4-)  (cytoplasm)
   Genes: Micrococcus_luteus_RIT324w__.RAST.CDS.1372
   MetaNetX MNXR81542

2. 3-methyl-2-oxobutanoate hydroxymethyltransferase, EC 2.1.2.11
   3-methyl-2-oxobutanoate + H2O + 5,10-Methylenetetrahydrofolate => 2-Dehydropantoate + 5,6,7,8-Tetrahydrofolate  (cytoplasm)
   Genes: Micrococcus_luteus_RIT324w__.RAST.CDS.584
   MetaNetX MNXR3626

3. 2 dehydropantoate 2 reductase, EC 1.1.1.169
   2-Dehydropantoate + H+ + NADPH <=> NADP+ + (R)-Pantoate  (cytoplasm)
   Genes: Micrococcus_luteus_RIT324w__.RAST.CDS.101
   MetaNetX MNXR1788

4. pantothenate synthase, EC 6.3.2.1
   beta-alanine + ATP + (R)-Pantoate => AMP + H+ + (R)-Pantothenate + Diphosphate  (cytoplasm)
   Genes: Micrococcus_luteus_RIT324w__.RAST.CDS.951
   MetaNetX MNXR4088

5. Pantothenate Kinase, EC 2.7.1.33
   ATP + (R)-Pantothenate => D-4-Phosphopantothenate + ADP + H+  (cytoplasm)
   Genes: Micrococcus_luteus_RIT324w__.RAST.CDS.1367
   Rhea 16376; KEGG R03018; MetaNetX MNXR103050

6. Phosphopantothenate-Cysteine Ligase, EC 6.3.2.-, 6.3.2.5
   D-4-Phosphopantothenate + ATP + L-cysteine => N-((R)-4-Phosphopantothenoyl)-L-cysteine + AMP + H+ + Diphosphate  (cytoplasm)
   Genes: Micrococcus_luteus_RIT324w__.RAST.CDS.340
   Rhea 25159; KEGG R04230; MetaNetX MNXR103120

7. Phosphopantothenoylcysteine Decarboxylase, EC 4.1.1.36
   N-((R)-4-Phosphopantothenoyl)-L-cysteine + H+ => CO2 + Pantetheine 4-phosphate  (cytoplasm)
   Genes: Micrococcus_luteus_RIT324w__.RAST.CDS.340 and Micrococcus_luteus_RIT324w__.RAST.CDS.340
   Rhea 16796; KEGG R03269; MetaNetX MNXR103098

8. Phosphopantetheine Adenylyltransferase (Ec 2.7.7.3)
   ATP + H+ + Pantetheine 4-phosphate => Dephospho-CoA + Diphosphate  (cytoplasm)
   MetaNetX MNXR4514

9. Dephospho Coenzyme A Kinase, EC 2.7.1.24
   ATP + Dephospho-CoA => ADP + CoA + H+  (cytoplasm)
   Genes: Micrococcus_luteus_RIT324w__.RAST.CDS.1170
   Rhea 18248; KEGG R00130; MetaNetX MNXR97762

10. (R)-4-Phosphopantothenate:L-Cysteine Ligase Ec:6.3.2.5
   D-4-Phosphopantothenate + CTP + L-cysteine => N-((R)-4-Phosphopantothenoyl)-L-cysteine + CMP + H+ + Diphosphate  (cytoplasm)
   Genes: Micrococcus_luteus_RIT324w__.RAST.CDS.340
   MetaNetX MNXR4400

Genes: Micrococcus_luteus_RIT324w__.RAST.CDS.1372, Micrococcus_luteus_RIT324w__.RAST.CDS.1170, Micrococcus_luteus_RIT324w__.RAST.CDS.101, Micrococcus_luteus_RIT324w__.RAST.CDS.584, Micrococcus_luteus_RIT324w__.RAST.CDS.951, Micrococcus_luteus_RIT324w__.RAST.CDS.1367, Micrococcus_luteus_RIT324w__.RAST.CDS.340